Organism: Vaccinium macrocarpon
Source: MapMan bin assignment (PLAZA 5.0)

Genes assigned to this bin (3):
- vmacro01020
- vmacro08746
- vmacro19188

MapMan bin: Chromatin organisation > DNA methylation > RNA-independent DNA methylation > regulatory cofactor (ORTH/VIM)
Identifier: 12.5.2.3
Parent bin: Chromatin organisation > DNA methylation > RNA-independent DNA methylation
